Organism: Staphylococcus saccharolyticus. Proteins placed by automatic annotation (unreviewed entries).

Sub-pathway: D-ribose 5-phosphate from beta-D-ribopyranose
Step 1 of 2: D-ribose pyranase (EC 5.4.99.62). Genes: rbsD (NCTC11807_00512, A0A380H1Q2)
  beta-D-ribopyranose = beta-D-ribofuranose [RHEA:25432]
Step 2 of 2: ribokinase (EC 2.7.1.15). Genes: rbsK (NCTC11807_00513, A0A380GZ43)
  D-ribose + ATP = D-ribose 5-phosphate + ADP + H(+) [RHEA:13697]

Pathway: D-ribose degradation (carbohydrate metabolism) in Staphylococcus saccharolyticus.
